RNA processing > messenger ribonucleoparticle (mRNP) export > TREX/THO mRNP trafficking complex
Setaria viridis, MapMan bin assignment (PLAZA 5.0)

Identifier: 16.10.1
Parent bin: RNA processing > messenger ribonucleoparticle (mRNP) export
Child terms with annotated genes: RNA processing > messenger ribonucleoparticle (mRNP) export > TREX/THO mRNP trafficking complex > THO subcomplex (9); RNA processing > messenger ribonucleoparticle (mRNP) export > TREX/THO mRNP trafficking complex > mRNA export adaptor activities (6); RNA processing > messenger ribonucleoparticle (mRNP) export > TREX/THO mRNP trafficking complex > helicase (UAP56) (2); RNA processing > messenger ribonucleoparticle (mRNP) export > TREX/THO mRNP trafficking complex > UAP56-associated mRNA export factor (MOS11) (1); RNA processing > messenger ribonucleoparticle (mRNP) export > TREX/THO mRNP trafficking complex > regulatory mRNA export factor (SDE5) (3); RNA processing > messenger ribonucleoparticle (mRNP) export > TREX/THO mRNP trafficking complex > regulatory mRNA export factor (ZC11A) (3)

RNA processing > messenger ribonucleoparticle (mRNP) export > TREX/THO mRNP trafficking complex > THO subcomplex (9):
- LOC117838751 (THO complex subunit 7A)
- LOC117839355 (THO complex subunit 5A)
- Sevir.1G226800
- LOC117843747 (THO complex subunit 6)
- LOC117838206 (THO complex subunit 7B)
- LOC117843767 (THO complex subunit 3)
- Sevir.1G153700
- LOC117857281 (THO complex subunit 2)
- LOC117839290 (THO complex subunit 1)

RNA processing > messenger ribonucleoparticle (mRNP) export > TREX/THO mRNP trafficking complex > mRNA export adaptor activities (6):
- LOC117862147 (THO complex subunit 4D)
- LOC117838407 (THO complex subunit 4A)
- LOC117846493 (THO complex subunit 4B)
- LOC117860885 (uncharacterized LOC117860885)
- LOC117853152 (THO complex subunit 4A)
- LOC117852621 (THO complex subunit 4D)

RNA processing > messenger ribonucleoparticle (mRNP) export > TREX/THO mRNP trafficking complex > helicase (UAP56) (2):
- LOC117848961 (DEAD-box ATP-dependent RNA helicase 15)
- LOC117855077 (DEAD-box ATP-dependent RNA helicase 15)

RNA processing > messenger ribonucleoparticle (mRNP) export > TREX/THO mRNP trafficking complex > UAP56-associated mRNA export factor (MOS11) (1):
- LOC117837821 (uncharacterized LOC117837821)

RNA processing > messenger ribonucleoparticle (mRNP) export > TREX/THO mRNP trafficking complex > regulatory mRNA export factor (SDE5) (3):
LOC117863904, LOC117855468, LOC117844832

RNA processing > messenger ribonucleoparticle (mRNP) export > TREX/THO mRNP trafficking complex > regulatory mRNA export factor (ZC11A) (3):
LOC117850659, LOC117847939, LOC117841690
